Alanine, aspartate and glutamate metabolism - Microvirga sp. 17 mud 1-3
KEGG pathway miv00250
Organism: Microvirga sp. 17 mud 1-3 (Prokaryotes > Bacteria > Alphaproteobacteria > Microvirga)
Genes are placed on KEGG's reference pathway by orthology. The organism may not use every step.
Class: Metabolism > Amino acid metabolism

## GABA (gamma-Aminobutyrate) shunt (module M00027, partly present)
1. L-Glutamate => 4-Aminobutanoate. Reaction R00261. No gene is listed for this step.
2. 4-Aminobutanoate <=> Succinate semialdehyde. 4-Aminobutanoate + 2-Oxoglutarate <=> Succinate semialdehyde + L-Glutamate (R01648, EC 2.6.1.19). Catalysed by 4-aminobutyrate aminotransferase / (S)-3-amino-2-methylpropionate transaminase / 5-aminovalerate transaminase: gabT (C4E04_15880).
3. Succinate semialdehyde => Succinate. Succinate semialdehyde + NAD+ + H2O <=> Succinate + NADH + H+ (R00713, EC 1.2.1.16). Catalysed by succinate-semialdehyde dehydrogenase / glutarate-semialdehyde dehydrogenase: C4E04_00475, C4E04_15875. Alternatively: Succinate semialdehyde + NADP+ + H2O <=> Succinate + NADPH + H+ (R00714, EC 1.2.1.16, 1.2.1.79). Catalysed by succinate-semialdehyde dehydrogenase / glutarate-semialdehyde dehydrogenase: C4E04_00475, C4E04_15875.

## Further reactions
L-Glutamate <=> Ammonia + 2-Oxoglutarate. L-Glutamate + NAD+ + H2O <=> 2-Oxoglutarate + Ammonia + NADH + H+ (R00243, EC 1.4.1.2). Catalysed by glutamate dehydrogenase: C4E04_19565.
L-Glutamate <=> Ammonia + 2-Oxoglutarate. L-Glutamate + NADP+ + H2O <=> 2-Oxoglutarate + Ammonia + NADPH + H+ (R00248, EC 1.4.1.13, 1.4.1.4). Catalysed by glutamate dehydrogenase (NADP+): C4E04_00825; glutamate synthase (NADPH) large chain: C4E04_17490; glutamate synthase (NADPH) small chain: gltD (C4E04_17495).
L-Glutamine + 2-Oxoglutarate => L-Glutamate. 2 L-Glutamate + NADP+ <=> L-Glutamine + 2-Oxoglutarate + NADPH + H+ (R00114, EC 1.4.1.13). Catalysed by glutamate synthase (NADPH) large chain: C4E04_17490; glutamate synthase (NADPH) small chain: gltD.
L-Glutamate => L-Glutamine. ATP + L-Glutamate + Ammonia <=> ADP + Orthophosphate + L-Glutamine (R00253, EC 6.3.1.2). Catalysed by glutamine synthetase: glnA (C4E04_09190), C4E04_16525.
L-Glutamine => Ammonia + L-Glutamate. L-Glutamine + H2O <=> L-Glutamate + Ammonia (R00256, EC 3.5.1.2, 6.3.5.5). Catalysed by carbamoyl-phosphate synthase large subunit: C4E04_05870; carbamoyl-phosphate synthase small subunit: C4E04_05905; phosphoribosylformylglycinamidine synthase subunit PurQ / glutaminase: C4E04_18120.
L-Glutamine => Carbamoyl phosphate. 2 ATP + L-Glutamine + HCO3- + H2O <=> 2 ADP + Orthophosphate + L-Glutamate + Carbamoyl phosphate (R00575, EC 6.3.5.5). Catalysed by carbamoyl-phosphate synthase large subunit: C4E04_05870; carbamoyl-phosphate synthase small subunit: C4E04_05905.
L-Glutamine => D-Glucosamine 6-phosphate. L-Glutamine + D-Fructose 6-phosphate <=> L-Glutamate + D-Glucosamine 6-phosphate (R00768, EC 2.6.1.16). Catalysed by glutamine---fructose-6-phosphate transaminase (isomerizing): C4E04_03090, glmS (C4E04_10915).
L-Glutamine => 5-Phosphoribosylamine. 5-Phosphoribosylamine + Diphosphate + L-Glutamate <=> L-Glutamine + 5-Phospho-alpha-D-ribose 1-diphosphate + H2O (R01072, EC 2.4.2.14). Catalysed by amidophosphoribosyltransferase: C4E04_09485.
(S)-1-Pyrroline-5-carboxylate <=> L-Glutamate. (S)-1-Pyrroline-5-carboxylate + NAD+ + 2 H2O <=> L-Glutamate + NADH + H+ (R00707, EC 1.2.1.88). Catalysed by RHH-type transcriptional regulator, proline utilization regulon repressor / proline dehydrogenase / delta 1-pyrroline-5-carboxylate dehydrogenase: C4E04_02165.
(S)-1-Pyrroline-5-carboxylate <=> L-Glutamate. (S)-1-Pyrroline-5-carboxylate + NADP+ + 2 H2O <=> L-Glutamate + NADPH + H+ (R00708, EC 1.2.1.88). Catalysed by RHH-type transcriptional regulator, proline utilization regulon repressor / proline dehydrogenase / delta 1-pyrroline-5-carboxylate dehydrogenase: C4E04_02165.
L-Aspartate <=> Oxaloacetate. L-Aspartate + 2-Oxoglutarate <=> Oxaloacetate + L-Glutamate (R00355, EC 2.6.1.1). Catalysed by aspartate aminotransferase: C4E04_05440.
L-Asparagine => L-Aspartate. L-Asparagine + H2O <=> L-Aspartate + Ammonia (R00485, EC 3.5.1.1). Catalysed by L-asparaginase / beta-aspartyl-peptidase: C4E04_01875.
L-Aspartate <=> L-Asparagine. ATP + L-Aspartate + L-Glutamine + H2O <=> AMP + Diphosphate + L-Asparagine + L-Glutamate (R00578, EC 6.3.5.4). Catalysed by asparagine synthase (glutamine-hydrolysing): asnB (C4E04_13670), asnB (C4E04_13675).
L-Aspartate => N6-(1,2-Dicarboxyethyl)-AMP. GTP + IMP + L-Aspartate <=> GDP + Orthophosphate + N6-(1,2-Dicarboxyethyl)-AMP (R01135, EC 6.3.4.4). Catalysed by adenylosuccinate synthase: C4E04_17030.
N6-(1,2-Dicarboxyethyl)-AMP => Fumarate. N6-(1,2-Dicarboxyethyl)-AMP <=> Fumarate + AMP (R01083, EC 4.3.2.2). Catalysed by adenylosuccinate lyase: C4E04_10770.
L-Aspartate => N-Carbamoyl-L-aspartate. Carbamoyl phosphate + L-Aspartate <=> Orthophosphate + N-Carbamoyl-L-aspartate (R01397, EC 2.1.3.2). Catalysed by aspartate carbamoyltransferase catalytic subunit: pyrB (C4E04_11450).
N-(L-Arginino)succinate => Fumarate. N-(L-Arginino)succinate <=> Fumarate + L-Arginine (R01086, EC 4.3.2.1). Catalysed by argininosuccinate lyase: argH (C4E04_10180), argH (C4E04_10240), argH (C4E04_15610).
